Osmoregulated periplasmic glucan (OPG) biosynthesis in Phytopseudomonas flavescens

Class: Glycan metabolism. Proteins placed by automatic annotation (unreviewed entries).

Other members. Genes: opgH (FHR27_000356, A0A7Y9XK25), opgG (FHR27_000357, A0A7Y9XKP3), FHR27_002906 (A0A7Y9XQ08)
